Trehalose biosynthesis in Planobispora longispora

Class: Glycan biosynthesis. Proteins placed by automatic annotation (unreviewed entries).

Member: trehalose-phosphatase (EC 3.1.3.12). Genes: Plo01_49520 (A0A8J3RUM5)
  alpha,alpha-trehalose 6-phosphate + H2O = alpha,alpha-trehalose + phosphate [RHEA:23420]
Other members. Genes: Plo01_11330 (A0A8J3W2U3)
